Organism: Georgenia soli. Proteins placed by automatic annotation (unreviewed entries).

Sub-pathway: FAD from FMN
Step 1 of 1: FAD synthase (EC 2.7.7.2); riboflavin kinase (EC 2.7.1.26). Genes: ATJ97_0949 (A0A2A9EIX8)
  FMN + ATP + H(+) = FAD + diphosphate [RHEA:17237]
  riboflavin + ATP = FMN + ADP + H(+) [RHEA:14357]

Pathway: FAD biosynthesis (cofactor biosynthesis) in Georgenia soli.
